Protein biosynthesis > ribosome biogenesis > large ribosomal subunit (LSU) > LSU processome > pre-60S ribosomal subunit nuclear assembly > assembly factor (NOP15)
Amborella trichopoda, MapMan bin assignment (PLAZA 5.0)

Identifier: 17.1.2.2.1.7
Parent bin: Protein biosynthesis > ribosome biogenesis > large ribosomal subunit (LSU) > LSU processome > pre-60S ribosomal subunit nuclear assembly

Genes assigned to this bin (1):
- ATR0068G115
